Reductants in Chlamydomonas reinhardtii

Organism: Chlamydomonas reinhardtii. PlantSEED functional roles with their genes and reactions; genes were assigned by protein similarity to curated Arabidopsis enzymes.

Glutathione reductase (EC 1.8.1.7)
  genes: Cre09.g396252.t1.1
  NADP + 2 GSH <=> NADPH + H+ + Oxidized glutathione
Ferredoxin-NADP(+) reductase (EC 1.18.1.2)
  genes: Cre11.g476750.t1.2
  NADP + H+ + 2 Reduced-ferredoxins <=> NADPH + 2 Oxidized-ferredoxins
Thioredoxin reductase (EC 1.8.1.9)
  genes: Cre01.g054150.t1.2, Cre02.g098850.t1.1, Cre07.g355600.t1.1
  NADP + Red-Thioredoxin <=> NADPH + H+ + Ox-Thioredoxin

Class: Energy; Other

MetaCyc pathways covered: photosynthesis light reactions; glutathione-peroxide redox reactions; thioredoxin pathway